Flavone and flavonol biosynthesis - Nicotiana tabacum (common tobacco)
KEGG pathway nta00944
Organism: Nicotiana tabacum (common tobacco) (Eukaryotes > Plants > Eudicots > Nightshade family)
Derived from the reference map by orthology, which does not show that the pathway is active here.
Class: Metabolism > Biosynthesis of other secondary metabolites

Flavones and flavonols (3-hydroxyflavones) are common flavonoids in the plant kingdom. They are synthesized as part of the flavonoid modification pathways in aglycone and glucoside forms.

Reactions
* Apigenin => Luteolin. Apigenin + [Reduced NADPH---hemoprotein reductase] + Oxygen <=> Luteolin + [Oxidized NADPH---hemoprotein reductase] + H2O (R06537, EC 1.14.14.81, 1.14.14.82). Catalysed by flavonoid 3'-monooxygenase: F3'H (107773493), F3'H1 (107795677); flavonoid 3',5'-hydroxylase: F3'5'H (107777127).
* Luteolin => Chrysoeriol. S-Adenosyl-L-methionine + Luteolin <=> S-Adenosyl-L-homocysteine + Chrysoeriol (R03587, EC 2.1.1.42). Catalysed by caffeic acid 3-O-methyltransferase / acetylserotonin O-methyltransferase / flavone 3'-O-methyltransferase: 107781704, 107786249, 107788038, 107793948, OMT (107795225), 107808034, 107809583, 142176773.
* Kaempferol => Quercetin. Kaempferol + [Reduced NADPH---hemoprotein reductase] + Oxygen <=> Quercetin + [Oxidized NADPH---hemoprotein reductase] + H2O (R06538, EC 1.14.14.81, 1.14.14.82). Catalysed by flavonoid 3'-monooxygenase: F3'H, F3'H1; flavonoid 3',5'-hydroxylase: F3'5'H.
* Isoquercitrin => Rutin. Isoquercitrin + UDP-L-rhamnose <=> Rutin + UDP (R04900, EC 2.4.1.159). Catalysed by flavonol-3-O-glucoside L-rhamnosyltransferase: 107767212, 107781522, 107831042.
* Quercetin => Myricetin. Quercetin + [Reduced NADPH---hemoprotein reductase] + Oxygen <=> Myricetin + [Oxidized NADPH---hemoprotein reductase] + H2O (R10258, EC 1.14.14.81). Catalysed by flavonoid 3',5'-hydroxylase: F3'5'H.
* Kaempferol 3-O-glucoside => Kaempferol-3-O-rutinoside. Kaempferol 3-O-glucoside + UDP-L-rhamnose <=> Kaempferol-3-O-rutinoside + UDP (R12046, EC 2.4.1.159). Catalysed by flavonol-3-O-glucoside L-rhamnosyltransferase: 107767212, 107781522, 107831042.
